Nitrate reduction (denitrification) in Devosia equisanguinis

Class: Nitrogen metabolism. Proteins placed by automatic annotation (unreviewed entries).

Sub-pathway: dinitrogen from nitrate
Step 2 of 4: nitrite reductase (NO-forming) (EC 1.7.2.1). Genes: nirK (DEVEQU_00862, A0A447I8D8)
  nitric oxide + Fe(III)-[cytochrome c] + H2O = Fe(II)-[cytochrome c] + nitrite + 2 H(+) [RHEA:15233]
